EIF5A hypusination in Cyphomyrmex costatus

Class: Protein modification. Proteins placed by automatic annotation (unreviewed entries).

Member: deoxyhypusine monooxygenase (EC 1.14.99.29). Genes: ALC62_07238 (A0A195CML7)
  [eIF5A protein]-deoxyhypusine + AH2 + O2 = [eIF5A protein]-hypusine + A + H2O [RHEA:14101]
